Tyrosine metabolism - Hyla sarda (Sardinian treefrog)
KEGG pathway hsq00350
Organism: Hyla sarda (Sardinian treefrog) (Eukaryotes > Animals > Amphibians > Anura)
Derived from the reference map by orthology, which does not show that the pathway is active here.
Only part of this genome's gene assignments is listed here.
Class: Metabolism > Amino acid metabolism

Tyrosine degradation, tyrosine => homogentisate (module M00044, partly present):
(1) L-Tyrosine <=> 3-(4-Hydroxyphenyl)pyruvate. L-Tyrosine + 2-Oxoglutarate <=> 3-(4-Hydroxyphenyl)pyruvate + L-Glutamate (R00734, EC 2.6.1.1, 2.6.1.5). Catalysed by tyrosine aminotransferase: TAT (130277659); aspartate aminotransferase, mitochondrial: GOT2 (130276268).
(2) 3-(4-Hydroxyphenyl)pyruvate => Homogentisate. Reaction R02521.
(3) Homogentisate => 4-Maleylacetoacetate. Homogentisate + Oxygen <=> 4-Maleylacetoacetate (R02519, EC 1.13.11.5). Catalysed by homogentisate 1,2-dioxygenase: HGD (130343437).
(4) 4-Maleylacetoacetate => 4-Fumarylacetoacetate. Reaction R03181.
(5) 4-Fumarylacetoacetate => Acetoacetate + Fumarate. Acetoacetate + Fumarate <=> 4-Fumarylacetoacetate + H2O (R01364, EC 3.7.1.2). Catalysed by fumarylacetoacetase: FAH (130368232).

Catecholamine biosynthesis, tyrosine => dopamine => noradrenaline => adrenaline (module M00042, partly present):
(1) L-Tyrosine => 3,4-Dihydroxy-L-phenylalanine. Tetrahydrobiopterin + L-Tyrosine + Oxygen <=> 3,4-Dihydroxy-L-phenylalanine + Dihydrobiopterin + H2O (R01815, EC 1.14.16.2). Catalysed by tyrosine 3-monooxygenase: TH (130276885).
(2) 3,4-Dihydroxy-L-phenylalanine => Dopamine. 3,4-Dihydroxy-L-phenylalanine <=> Dopamine + CO2 (R02080, EC 4.1.1.28). Catalysed by aromatic-L-amino-acid/L-tryptophan decarboxylase: DDC (130273464).
(3) Dopamine => L-Noradrenaline. Reaction R02535.
(4) L-Noradrenaline => L-Adrenaline. Reaction R02533.

Further reactions:
5,6-Dihydroxyindole-2-carboxylate => 5,6-Indolequinone-2-carboxylic acid. 2 5,6-Dihydroxyindole-2-carboxylate + Oxygen <=> 2 5,6-Indolequinone-2-carboxylic acid + 2 H2O (R08965, EC 1.14.18.-). Catalysed by tyrosinase-related protein 1: TYRP1 (130307399), 130357053.
L-Tyrosine => Tyramine. L-Tyrosine <=> Tyramine + CO2 (R00736, EC 4.1.1.28). Catalysed by aromatic-L-amino-acid/L-tryptophan decarboxylase: DDC.
3-Fumarylpyruvate => Pyruvate + Fumarate. 3-Fumarylpyruvate + H2O <=> Fumarate + Pyruvate (R01085, EC 3.7.1.5). Catalysed by acylpyruvate hydrolase: FAHD1 (130283852).
3,4-Dihydroxyphenylethyleneglycol <=> 3,4-Dihydroxymandelaldehyde. 3,4-Dihydroxyphenylethyleneglycol + NAD+ <=> 3,4-Dihydroxymandelaldehyde + NADH + H+ (R04880, EC 1.1.1.1). Catalysed by S-(hydroxymethyl)glutathione dehydrogenase / alcohol dehydrogenase: 130362420.
